# Cytoskeleton organisation > microtubular network > alpha-beta-Tubulin heterodimer

Organism: Arabidopsis thaliana
Source: MapMan bin assignment (PLAZA 5.0)

Cytoskeleton organisation > microtubular network > alpha-beta-Tubulin heterodimer > component alpha-Tubulin (6):
- TUA1 (alpha-1 tubulin)
- TUA2 (tubulin alpha-2 chain)
- TUA3 (tubulin alpha-3)
- TUA4 (tubulin alpha-4 chain)
- TUA5 (tubulin alpha-5)
- TUA6 (Tubulin/FtsZ family protein)

Cytoskeleton organisation > microtubular network > alpha-beta-Tubulin heterodimer > component beta-Tubulin (9):
- TUB8 (tubulin beta 8)
- TUB7 (tubulin beta-7 chain)
- TUB5 (tubulin beta-5 chain)
- TUB3 (tubulin beta chain 3)
- TUB2 (tubulin beta chain 2)
- TUB1 (tubulin beta-1 chain)
- TUB9 (tubulin beta-9 chain)
- TUB6 (beta-6 tubulin)
- TUB4 (tubulin beta chain 4)

Identifier: 20.1.1
Parent bin: Cytoskeleton organisation > microtubular network
Child terms with annotated genes: Cytoskeleton organisation > microtubular network > alpha-beta-Tubulin heterodimer > component alpha-Tubulin (6); Cytoskeleton organisation > microtubular network > alpha-beta-Tubulin heterodimer > component beta-Tubulin (9)
